DNA damage response > DNA damage sensing and signalling > DNA damage checkpoint activation > 9-1-1 complex recruiting factor (RAD17)
Triticum dicoccoides, MapMan bin assignment (PLAZA 5.0)

Identifier: 14.1.3.3
Parent bin: DNA damage response > DNA damage sensing and signalling > DNA damage checkpoint activation

Genes assigned to this bin (2):
- LOC119291033 (cell cycle checkpoint protein RAD17-like)
- TRIDC4AG010340
